Organism: Hordeum vulgare
Source: MapMan bin assignment (PLAZA 5.0)

Genes assigned to this bin (2):
- Horvu_MOREX_2H01G016600
- Horvu_MOREX_5H01G514100

MapMan bin: Cell cycle organisation > cell cycle control > regulation > MuvB/DREAM regulatory complexes > component LIN52-like
Identifier: 13.1.2.1.2
Parent bin: Cell cycle organisation > cell cycle control > regulation > MuvB/DREAM regulatory complexes
